# Nucleotide excision repair - Fructilactobacillus ixorae
KEGG pathway fix03420
Organism: Fructilactobacillus ixorae (Prokaryotes > Bacteria > Bacilli > Fructilactobacillus)
Projected from a reference pathway through KEGG orthologs, so not all of it need apply to this organism.
Class: Genetic Information Processing > Replication and repair

[Genes]
- mfd (M8332_01430): transcription-repair coupling factor [K03723; EC 5.6.2.4]
- uvrA (M8332_01885): excinuclease ABC subunit UvrA [K03701]
- uvrB (M8332_01880): excinuclease ABC subunit UvrB [K03702]
- uvrC (M8332_04285): excinuclease ABC subunit UvrC [K03703]
- pcrA (M8332_05030): DNA helicase PcrA [K03657; EC 5.6.2.4]
- M8332_05475: AAA family ATPase [K03657; EC 5.6.2.4]
- polA (M8332_03025): DNA polymerase I [K02335; EC 2.7.7.7]
- ligA (M8332_05025): NAD-dependent DNA ligase LigA [K01972; EC 6.5.1.2]
- M8332_05690: ATP-dependent DNA helicase [K10844; EC 5.6.2.3]
